# Glycerophospholipid metabolism - Purpureocillium lilacinum
KEGG pathway plj00564
Organism: Purpureocillium lilacinum (Eukaryotes > Fungi > Ascomycetes > Sordariomycetes)
The steps and any description are KEGG's general ones. This genome's genes are matched to them by orthology.
Class: Metabolism > Lipid metabolism

## Phosphatidylcholine (PC) biosynthesis, PE => PC (module M00091, complete in this genome)
1. Phosphatidylethanolamine => Phosphatidyl-N-methylethanolamine. S-Adenosyl-L-methionine + Phosphatidylethanolamine <=> S-Adenosyl-L-homocysteine + Phosphatidyl-N-methylethanolamine (R02056, EC 2.1.1.17). Catalysed by phosphatidylethanolamine/phosphatidyl-N-methylethanolamine N-methyltransferase: PLICBS_006093 (28884894); phosphatidylethanolamine N-methyltransferase: PLICBS_000797 (28883215).
2. Phosphatidyl-N-methylethanolamine => Phosphatidyl-N-dimethylethanolamine. S-Adenosyl-L-methionine + Phosphatidyl-N-methylethanolamine <=> S-Adenosyl-L-homocysteine + Phosphatidyl-N-dimethylethanolamine (R03424, EC 2.1.1.71). Catalysed by phosphatidylethanolamine/phosphatidyl-N-methylethanolamine N-methyltransferase: PLICBS_006093.
3. Phosphatidyl-N-dimethylethanolamine => Phosphatidylcholine. S-Adenosyl-L-methionine + Phosphatidyl-N-dimethylethanolamine <=> S-Adenosyl-L-homocysteine + Phosphatidylcholine (R01320, EC 2.1.1.71). Catalysed by phosphatidylethanolamine/phosphatidyl-N-methylethanolamine N-methyltransferase: PLICBS_006093.

## Phosphatidylethanolamine (PE) biosynthesis, ethanolamine => PE (module M00092, complete in this genome)
1. Ethanolamine => Ethanolamine phosphate. ATP + Ethanolamine <=> ADP + Ethanolamine phosphate (R01468, EC 2.7.1.82). Catalysed by ethanolamine kinase: PLICBS_006974 (28885412).
2. Ethanolamine phosphate => CDP-ethanolamine. CTP + Ethanolamine phosphate <=> Diphosphate + CDP-ethanolamine (R02038, EC 2.7.7.14). Catalysed by ethanolamine-phosphate cytidylyltransferase: PLICBS_001843 (28886491).
3. CDP-ethanolamine => Phosphatidylethanolamine. CDP-ethanolamine + 1,2-Diacyl-sn-glycerol <=> CMP + Phosphatidylethanolamine (R02057, EC 2.7.8.1). Catalysed by ethanolaminephosphotransferase: PLICBS_001483 (28882490), PLICBS_004169 (28892162).

## Phosphatidylethanolamine (PE) biosynthesis, PA => PS => PE (module M00093, complete in this genome)
1. Phosphatidate => CDP-diacylglycerol. CTP + Phosphatidate <=> Diphosphate + CDP-diacylglycerol (R01799, EC 2.7.7.41). Catalysed by phosphatidate cytidylyltransferase: PLICBS_004782 (28890890).
2. CDP-diacylglycerol => Phosphatidylserine. CDP-diacylglycerol + L-Serine <=> CMP + Phosphatidylserine (R01800, EC 2.7.8.8). Catalysed by CDP-diacylglycerol---serine O-phosphatidyltransferase: PLICBS_005655 (28884392).
3. Phosphatidylserine => Phosphatidylethanolamine. Phosphatidylserine <=> Phosphatidylethanolamine + CO2 (R02055, EC 4.1.1.65). Catalysed by phosphatidylserine decarboxylase: PLICBS_001299 (28882696), PLICBS_006188 (28885010), PLICBS_007900 (28886432), PLICBS_010318 (28891629), PLICBS_004059 (28891780).

## Phosphatidylcholine (PC) biosynthesis, choline => PC (module M00090, partly present)
1. Choline => Choline phosphate. ATP + Choline <=> ADP + Choline phosphate (R01021, EC 2.7.1.32). Catalysed by choline kinase: PLICBS_003383 (28888177), PLICBS_008834 (28889740).
2. Choline phosphate => CDP-choline. CTP + Choline phosphate <=> Diphosphate + CDP-choline (R01890, EC 2.7.7.15). Catalysed by choline-phosphate cytidylyltransferase: PLICBS_010319 (28891628).
3. CDP-choline => Phosphatidylcholine. Reaction R01321. No gene is listed for this step.

## Further reactions
- Acetylcholine => Choline. Acetylcholine + H2O <=> Choline + Acetate (R01026, EC 3.1.1.7). Catalysed by acetylcholinesterase: PLICBS_002669 (28887421), PLICBS_009942 (28892311).
- Phosphatidylcholine => Phosphatidate. Phosphatidylcholine + H2O <=> Phosphatidate + Choline (R01310, EC 3.1.4.4). Catalysed by phospholipase D1/2: PLICBS_001147 (28882826), PLICBS_010430 (28891502).
- Phosphatidate => 1,2-Diacyl-sn-glycerol. Phosphatidate + H2O <=> 1,2-Diacyl-sn-glycerol + Orthophosphate (R02239, EC 3.1.3.4). Catalysed by phosphatidate phosphatase LPIN: PLICBS_004466 (28891236); diacylglycerol diphosphate phosphatase / phosphatidate phosphatase: PLICBS_010603 (28891313), PLICBS_007867 (90643271).
- 1,2-Diacyl-sn-glycerol => Diacylglycerylhomoserine. 1,2-Diacyl-sn-glycerol + S-Adenosyl-L-methionine <=> Diacylglycerylhomoserine + 5'-Methylthioadenosine (R09072). Catalysed by betaine lipid synthase: PLICBS_004355 (28891964).
- Diacylglycerylhomoserine => Diacylglyceryl-N,N,N-trimethylhomoserine. Diacylglycerylhomoserine + 3 S-Adenosyl-L-methionine <=> Diacylglyceryl-N,N,N-trimethylhomoserine + 3 S-Adenosyl-L-homocysteine (R09073). Catalysed by betaine lipid synthase: PLICBS_004355.
- 1,2-Diacyl-sn-glycerol => Phosphatidate. CTP + 1,2-Diacyl-sn-glycerol <=> CDP + Phosphatidate (R09944, EC 2.7.1.174). Catalysed by diacylglycerol kinase (CTP): PLICBS_008594 (28888923).
- Phosphatidylcholine => Choline phosphate + 1,2-Diacyl-sn-glycerol. Phosphatidylcholine + H2O <=> 1,2-Diacyl-sn-glycerol + Choline phosphate (R01312, EC 3.1.4.3). Catalysed by phospholipase C: PLICBS_001783 (28882166), PLICBS_006227 (28885055), PLICBS_003966 (28891871), PLICBS_006594 (28892623).
- Phosphatidylcholine => 1-Acyl-sn-glycero-3-phosphocholine. Phosphatidylcholine + H2O <=> 1-Acyl-sn-glycero-3-phosphocholine + Fatty acid (R01315, EC 3.1.1.4). Catalysed by TAG lipase / steryl ester hydrolase / phospholipase A2 / LPA acyltransferase: PLICBS_008785 (28889793); cytosolic phospholipase A2: PLICBS_001158 (28882810).
- 1-Acyl-sn-glycero-3-phosphocholine => Phosphatidylcholine. Acyl-CoA + 1-Acyl-sn-glycero-3-phosphocholine <=> CoA + Phosphatidylcholine (R01318, EC 2.3.1.23). Catalysed by lysophospholipid acyltransferase: PLICBS_002307 (28886999).
- 1-Acyl-sn-glycero-3-phosphocholine => sn-Glycero-3-phosphocholine. 1-Acyl-sn-glycero-3-phosphocholine + H2O <=> sn-Glycero-3-phosphocholine + Fatty acid (R02746, EC 3.1.1.5). Catalysed by lysophospholipid hydrolase: PLICBS_001113 (28882860).
- sn-Glycero-3-phosphocholine => sn-Glycerol 3-phosphate + Choline. sn-Glycero-3-phosphocholine + H2O <=> Choline + sn-Glycerol 3-phosphate (R01030, EC 3.1.4.46). Catalysed by glycerophosphoryl diester phosphodiesterase: PLICBS_008841 (28889732); glycerophosphodiester phosphodiesterase: PLICBS_008280 (28889266).
- sn-Glycerol 3-phosphate <=> Glycerone phosphate. sn-Glycerol 3-phosphate + NAD+ <=> Glycerone phosphate + NADH + H+ (R00842, EC 1.1.1.8). Catalysed by glycerol-3-phosphate dehydrogenase (NAD+): PLICBS_000293 (28883772).
- Acylglycerone phosphate => 1-Acyl-sn-glycerol 3-phosphate. 1-Acyl-sn-glycerol 3-phosphate + NADP+ <=> Acylglycerone phosphate + NADPH + H+ (R02756, EC 1.1.1.101). Catalysed by 1-acylglycerone phosphate reductase: PLICBS_001579 (28882383), PLICBS_007787 (28886303), PLICBS_004240 (28892086), PLICBS_004182 (28892153).
- 1-Acyl-sn-glycerol 3-phosphate => Phosphatidate. Phosphatidate + CoA <=> 1-Acyl-sn-glycerol 3-phosphate + Acyl-CoA (R02241, EC 2.3.1.51). Catalysed by lysophosphatidate acyltransferase: PLICBS_003175 (28887958); lysophospholipid acyltransferase: PLICBS_002307; TAG lipase / steryl ester hydrolase / phospholipase A2 / LPA acyltransferase: PLICBS_008785; 1-acylglycerol-3-phosphate O-acyltransferase: PLICBS_010614 (28891303).
- sn-Glycerol 3-phosphate <=> Glycerone phosphate. sn-Glycerol 3-phosphate + FAD <=> Glycerone phosphate + FADH2 (R00848, EC 1.1.5.3). Catalysed by glycerol-3-phosphate dehydrogenase: PLICBS_001990 (28886657), PLICBS_002323 (28887020).
- sn-Glycerol 3-phosphate => 1-Acyl-sn-glycerol 3-phosphate. sn-Glycerol 3-phosphate + Acyl-CoA <=> 1-Acyl-sn-glycerol 3-phosphate + CoA (R00851, EC 2.3.1.15). Catalysed by glycerol-3-phosphate O-acyltransferase / dihydroxyacetone phosphate acyltransferase: PLICBS_006142 (28884947).
- 2-Acyl-sn-glycero-3-phosphocholine => sn-Glycero-3-phosphocholine. 2-Acyl-sn-glycero-3-phosphocholine + H2O <=> sn-Glycero-3-phosphocholine + Fatty acid (R02747, EC 3.1.1.5). Catalysed by lysophospholipid hydrolase: PLICBS_001113.
- Phosphatidylethanolamine => Phosphatidate. Phosphatidylethanolamine + H2O <=> Ethanolamine + Phosphatidate (R02051, EC 3.1.4.4). Catalysed by phospholipase D1/2: PLICBS_001147, PLICBS_010430.
- Phosphatidylethanolamine => Ethanolamine phosphate + 1,2-Diacyl-sn-glycerol. Phosphatidylethanolamine + H2O <=> 1,2-Diacyl-sn-glycerol + Ethanolamine phosphate (R02052, EC 3.1.4.3). Catalysed by phospholipase C: PLICBS_001783, PLICBS_006227, PLICBS_003966, PLICBS_006594.
- Phosphatidylethanolamine => 1-Acyl-sn-glycero-3-phosphoethanolamine. Phosphatidylethanolamine + H2O <=> 1-Acyl-sn-glycero-3-phosphoethanolamine + Fatty acid (R02053, EC 3.1.1.4). Catalysed by TAG lipase / steryl ester hydrolase / phospholipase A2 / LPA acyltransferase: PLICBS_008785; cytosolic phospholipase A2: PLICBS_001158.
- 1-Acyl-sn-glycero-3-phosphoethanolamine => sn-Glycero-3-phosphoethanolamine. 1-Acyl-sn-glycero-3-phosphoethanolamine + H2O <=> Fatty acid + sn-Glycero-3-phosphoethanolamine (R03416, EC 3.1.1.5). Catalysed by lysophospholipid hydrolase: PLICBS_001113.
- sn-Glycero-3-phosphoethanolamine => Ethanolamine + sn-Glycerol 3-phosphate. sn-Glycero-3-phosphoethanolamine + H2O <=> Ethanolamine + sn-Glycerol 3-phosphate (R01470, EC 3.1.4.46). Catalysed by glycerophosphoryl diester phosphodiesterase: PLICBS_008841; glycerophosphodiester phosphodiesterase: PLICBS_008280.
- 1-Acyl-sn-glycero-3-phosphoethanolamine => Phosphatidylethanolamine. Phosphatidylethanolamine + CoA <=> 1-Acyl-sn-glycero-3-phosphoethanolamine + Acyl-CoA (R04480, EC 2.3.1.23). Catalysed by lysophospholipid acyltransferase: PLICBS_002307.
- 2-Acyl-sn-glycero-3-phosphoethanolamine => sn-Glycero-3-phosphoethanolamine. 2-Acyl-sn-glycero-3-phosphoethanolamine + H2O <=> Fatty acid + sn-Glycero-3-phosphoethanolamine (R03417, EC 3.1.1.5). Catalysed by lysophospholipid hydrolase: PLICBS_001113.
- CDP-diacylglycerol => Phosphatidylglycerophosphate. CDP-diacylglycerol + sn-Glycerol 3-phosphate <=> CMP + Phosphatidylglycerophosphate (R01801, EC 2.7.8.5). Catalysed by CDP-diacylglycerol---glycerol-3-phosphate 3-phosphatidyltransferase: PLICBS_008954 (28892791).
- Phosphatidylglycerophosphate => Phosphatidylglycerol. Phosphatidylglycerophosphate + H2O <=> Phosphatidylglycerol + Orthophosphate (R02029, EC 3.1.3.27). Catalysed by phosphatidylglycerophosphatase: PLICBS_009570 (28890229).
- Phosphatidylglycerol => 1,2-Diacyl-sn-glycerol + 1,2-Diacyl-sn-glycerol. Phosphatidylglycerol + H2O <=> 1,2-Diacyl-sn-glycerol + sn-Glycerol 3-phosphate (R02027, EC 3.1.4.3, 3.1.4.-). Catalysed by phospholipase C: PLICBS_001783, PLICBS_006227, PLICBS_003966, PLICBS_006594; phosphatidylglycerol phospholipase C: PLICBS_010433 (28891499).
- CDP-diacylglycerol + Phosphatidylglycerol => Cardiolipin. Phosphatidylglycerol + CDP-diacylglycerol <=> Cardiolipin + CMP (R02030, EC 2.7.8.41). Catalysed by cardiolipin synthase (CMP-forming): PLICBS_002302 (28886994).
- Cardiolipin => Monolysocardiolipin. Cardiolipin + H2O <=> Monolysocardiolipin + Fatty acid (R09038, EC 3.1.1.-). Catalysed by cardiolipin-specific phospholipase: PLICBS_000801 (28883211).
- Monolysocardiolipin => Cardiolipin. Acyl-CoA + Monolysocardiolipin <=> CoA + Cardiolipin (R09037, EC 2.3.1.-). Catalysed by monolysocardiolipin acyltransferase: PLICBS_009165 (28888733).
- CDP-diacylglycerol => 1-Phosphatidyl-D-myo-inositol. CDP-diacylglycerol + myo-Inositol <=> CMP + 1-Phosphatidyl-D-myo-inositol (R01802, EC 2.7.8.11). Catalysed by CDP-diacylglycerol--inositol 3-phosphatidyltransferase: PLICBS_008493 (28889033).
- 1-Acylglycerophosphoinositol => 1-Phosphatidyl-D-myo-inositol. Acyl-CoA + 1-Acylglycerophosphoinositol <=> CoA + 1-Phosphatidyl-D-myo-inositol (R09034, EC 2.3.1.-). Catalysed by lysophospholipid acyltransferase: PLICBS_002307.
- 1-Acyl-sn-glycero-3-phosphoserine => Phosphatidylserine. Acyl-CoA + 1-Acyl-sn-glycero-3-phosphoserine <=> CoA + Phosphatidylserine (R09035, EC 2.3.1.-). Catalysed by lysophospholipid acyltransferase: PLICBS_002307.
- 1-Acyl-sn-glycero-3-phosphoglycerol => Phosphatidylglycerol. Acyl-CoA + 1-Acyl-sn-glycero-3-phosphoglycerol <=> CoA + Phosphatidylglycerol (R09036, EC 2.3.1.-). Catalysed by lysophospholipid acyltransferase: PLICBS_002307.

## Other genes on the map
- PLICBS_005172 (28883867): lysophospholipase 1 [K13333; EC 3.1.1.5]
- PLICBS_002221 (28886902): uncharacterized protein [K13333; EC 3.1.1.5]
- PLICBS_008990 (28892752): lysophospholipase 1 [K13333; EC 3.1.1.5]

## Modules complete in this genome
- Phosphatidylcholine (PC) biosynthesis, PE => PC (M00091)
- Phosphatidylethanolamine (PE) biosynthesis, ethanolamine => PE (M00092)
- Phosphatidylethanolamine (PE) biosynthesis, PA => PS => PE (M00093)
